# RNA polymerase - Kocuria varians
KEGG pathway kvr03020
Organism: Kocuria varians (Prokaryotes > Bacteria > Actinomycetota > Kocuria)
Projected from a reference pathway through KEGG orthologs, so not all of it need apply to this organism.
Class: Genetic Information Processing > Transcription

Genes:
  rpoB (CIB50_0000088): DNA-directed RNA polymerase subunit beta [K03043; EC 2.7.7.6]
  rpoC (CIB50_0000087): DNA-directed RNA polymerase subunit beta' [K03046; EC 2.7.7.6]
  rpoA (CIB50_0000042): DNA-directed RNA polymerase subunit alpha [K03040; EC 2.7.7.6]
  rpoZ (CIB50_0001801): DNA-directed RNA polymerase subunit omega [K03060; EC 2.7.7.6]
